Organism: Amborella trichopoda
Source: MapMan bin assignment (PLAZA 5.0)

4,6-dehydratase (2):
ATR0147G007 ATR0989G001

Synthase (1):
ATR0332G026

MapMan bin: Carbohydrate metabolism > nucleotide sugar biosynthesis > GDP-L-fucose biosynthesis > de novo biosynthesis
Identifier: 3.13.2.1
Parent bin: Carbohydrate metabolism > nucleotide sugar biosynthesis > GDP-L-fucose biosynthesis
Child terms with annotated genes: Carbohydrate metabolism > nucleotide sugar biosynthesis > GDP-L-fucose biosynthesis > de novo biosynthesis > GDP-D-mannose 4,6-dehydratase (MUR1) (2); Carbohydrate metabolism > nucleotide sugar biosynthesis > GDP-L-fucose biosynthesis > de novo biosynthesis > GDP-L-fucose synthase (1)
